Protein biosynthesis > organelle translation machineries > plastidial ribosome > large subunit proteome > psRPL22 component
Arabidopsis thaliana, MapMan bin assignment (Mercator4 X4, Ensembl Plants 39)

Identifier: 17.6.2.1.20
Parent bin: Protein biosynthesis > organelle translation machineries > plastidial ribosome > large subunit proteome

Genes assigned to this bin (1):
- rpl22 (ribosomal protein L22)
